Glycosphingolipid biosynthesis - lacto and neolacto series in Gallus gallus
Subsystem of Path2Models BMID000000141254, a genome-scale metabolic model of Gallus gallus. It holds 27 reactions and 20 genes.
The model assigns no subsystems; reactions are grouped by the KEGG pathway of their KEGG reaction, so a group may be only a fragment of its pathway. Arrows are two-way because the pipeline did not curate directions.

- GDP-beta-L-fucose(2-) + MNXM9306 <=> GDP(2-) + MNXM9274 in the intracellular. MNXR60004_i (EC 2.4.1.152), encoded by FUT4 or FUT6 or FUT9.
- GDP-beta-L-fucose(2-) + MNXM9274 <=> GDP(2-) + MNXM9269 in the intracellular. MNXR60048_i (EC 2.4.1.-), encoded by FUT9 or FUT6 or FUT4.
- GDP-beta-L-fucose(2-) + MNXM9269 <=> MNXM13346 + GDP(2-) in the intracellular. MNXR60049_i (EC 2.4.1.-), encoded by FUT9 or FUT6 or FUT4 or FUT7.
- GDP-beta-L-fucose(2-) + MNXM4137 <=> MNXM13334 + GDP(2-) in the intracellular. MNXR60051_i (EC 2.4.1.-), encoded by FUT9 or FUT6 or FUT4 or FUT7.
- GDP-beta-L-fucose(2-) + MNXM9271 <=> MNXM13341 + GDP(2-) in the intracellular. MNXR60050_i (EC 2.4.1.-), encoded by FUT9 or FUT6 or FUT4 or FUT7.
- GDP-beta-L-fucose(2-) + MNXM7896 <=> MNXM13386 + GDP(2-) in the intracellular. MNXR60047_i (EC 2.4.1.-), encoded by FUT4 or FUT6 or FUT9 or FUT7.
- GDP-beta-L-fucose(2-) + MNXM4137 <=> GDP(2-) + MNXM7896 in the intracellular. MNXR60003_i (EC 2.4.1.152), encoded by FUT4 or FUT6 or FUT9.
- CMP-N-acetyl-beta-neuraminate + MNXM7896 <=> MNXM13376 + CMP in the intracellular. MNXR16488_i (EC 2.4.99.-), encoded by ST3GAL6.
- GDP-beta-L-fucose(2-) + MNXM6480 <=> GDP(2-) + MNXM9271 in the intracellular. MNXR60011_i (EC 2.4.1.152), encoded by FUT4 or FUT6 or FUT9.
- GDP-beta-L-fucose(2-) + MNXM6482 <=> MNXM13347 + GDP(2-) in the intracellular. MNXR60017_i (EC 2.4.1.152), encoded by FUT4 or FUT6 or FUT9 or FUT7.
- GDP-beta-L-fucose(2-) + alpha-Neup5NAc-(2->3)-beta-D-Galp-(1->4)-beta-D-GlcpNAc-(1->3)-beta-D-Galp-(1->4)-beta-D-Glcp-(1<->1')-Cer <=> MNXM13351 + GDP(2-) in the intracellular. MNXR60010_i (EC 2.4.1.152), encoded by FUT7 or FUT4 or FUT6 or FUT9.
- beta-D-galactosyl-(1->4)-N-acetyl-beta-D-glucosaminyl-(1->3)-beta-D-galactosyl-(1->4)-beta-D-glucosyl-(1<->1)-ceramide + GDP-beta-L-fucose(2-) <=> MNXM13369 + GDP(2-) in the intracellular. MNXR59997_i (EC 2.4.1.152), encoded by FUT4 or FUT6 or FUT9 or FUT7.
- GDP-beta-L-fucose(2-) + alpha-L-fucosyl-(1->2)-beta-D-galactosyl-(1->3)-N-acetyl-beta-D-glucosaminyl-(1->3)-beta-D-galactosyl-(1->4)-beta-D-glucosyl-(1<->1)-ceramide <=> MNXM13361 + GDP(2-) in the intracellular. MNXR60028_i (EC 2.4.1.65), encoded by FUT6.
- GDP-beta-L-fucose(2-) + Gal-alpha1->3(Fuc-alpha1->2)Gal-beta1->3GlcNAc-beta1->3LacCer <=> MNXM13372 + GDP(2-) in the intracellular. MNXR60029_i (EC 2.4.1.65), encoded by FUT6.
- GDP-beta-L-fucose(2-) + MNXM9330 <=> MNXM13390 + GDP(2-) in the intracellular. MNXR60027_i (EC 2.4.1.65), encoded by FUT6.
- beta-D-galactosyl-(1->4)-N-acetyl-beta-D-glucosaminyl-(1->3)-beta-D-galactosyl-(1->4)-beta-D-glucosyl-(1<->1)-ceramide + GDP-beta-L-fucose(2-) <=> MNXM13342 + GDP(2-) in the intracellular. MNXR60026_i (EC 2.4.1.65), encoded by FUT6.
- GDP-beta-L-fucose(2-) + MNXM9327 <=> MNXM13395 + GDP(2-) in the intracellular. MNXR60030_i (EC 2.4.1.65), encoded by FUT6.
- UDP + MNXM9255 <=> MNXM4137 + UDP-N-acetyl-alpha-D-glucosamine(2-) in the intracellular. MNXR59983_i (EC 2.4.1.149), encoded by B3GNT2.
- UDP + MNXM4137 <=> N-acetyl-beta-D-glucosaminyl-(1->3)-beta-D-galactosyl-(1->4)-N-acetyl-beta-D-glucosaminyl-(1->3)-beta-D-galactosyl-(1->4)-beta-D-glucosyl-(1<->1)-ceramide + UDP-alpha-D-galactose in the intracellular. MNXR60001_i (EC 2.4.1.-), encoded by B4GALT4 or B4GALTL or B4GALT1.
- H(+) + UDP + N-acetyl-beta-D-glucosaminyl-(1->3)-beta-D-galactosyl-(1->4)-N-acetyl-beta-D-glucosaminyl-(1->3)-beta-D-galactosyl-(1->4)-beta-D-glucosyl-(1<->1)-ceramide <=> beta-D-galactosyl-(1->4)-N-acetyl-beta-D-glucosaminyl-(1->3)-beta-D-galactosyl-(1->4)-beta-D-glucosyl-(1<->1)-ceramide + UDP-N-acetyl-alpha-D-glucosamine(2-) in the intracellular. UDP-N-acetyl-D-glucosamine:beta-D-galactosyl-1,4-N-acetyl-beta-D-glucosaminyl-1,3-beta-D-galactosyl-1,4-beta-D-glucosylceramide beta-1,3-acetylglucosaminyltransferase (EC 2.4.1.149, 2.4.1.163), encoded by B3GNT4 or B3GNT2.
- H(+) + beta-D-galactosyl-(1->4)-N-acetyl-beta-D-glucosaminyl-(1->3)-beta-D-galactosyl-(1->4)-beta-D-glucosyl-(1<->1)-ceramide + UDP <=> N-acetyl-beta-D-glucosaminyl-(1->3)-beta-D-galactosyl-(1->4)-beta-D-glucosyl-(1<->1)-ceramide + UDP-alpha-D-galactose in the intracellular. UDPgalactose:N-acetyl-D-glucosaminyl-1,3-D-galactosyl-1,4-D-glucosylceramide beta-D-galactosyltransferase (EC 2.4.1.-, 2.4.1.86), encoded by B4GALT4 or B4GALTL or B4GALT2 or B4GALT1 or B3GALT1 or B3GALT2 or 427985 or B3GNT10 or B3GNT5.
- lactosyl-N-acylsphingosine + UDP-N-acetyl-alpha-D-glucosamine(2-) <=> H(+) + N-acetyl-beta-D-glucosaminyl-(1->3)-beta-D-galactosyl-(1->4)-beta-D-glucosyl-(1<->1)-ceramide + UDP in the intracellular. UDP-N-acetyl-D-glucosamine:D-galactosyl-1,4-beta-D-glucosylceramide beta-1,3-acetylglucosaminyltransferase (EC 2.4.1.206), encoded by B3GNT10 or B3GNT5.
- CMP-N-acetyl-beta-neuraminate + beta-D-galactosyl-(1->4)-N-acetyl-beta-D-glucosaminyl-(1->3)-beta-D-galactosyl-(1->4)-beta-D-glucosyl-(1<->1)-ceramide <=> CMP + alpha-Neup5NAc-(2->3)-beta-D-Galp-(1->4)-beta-D-GlcpNAc-(1->3)-beta-D-Galp-(1->4)-beta-D-Glcp-(1<->1')-Cer in the intracellular. CMP-N-acetylneuraminate:neolactotetraosylceramide alpha-2,3-sialyltransferase (EC 2.4.99.10), encoded by ST3GAL6.
- CMP-N-acetyl-beta-neuraminate + alpha-Neup5NAc-(2->3)-beta-D-Galp-(1->4)-beta-D-GlcpNAc-(1->3)-beta-D-Galp-(1->4)-beta-D-Glcp-(1<->1')-Cer <=> MNXM13366 + CMP in the intracellular. MNXR48770_i (EC 2.4.99.8), encoded by ST8SIA1.
- CMP-N-acetyl-beta-neuraminate + beta-D-galactosyl-(1->4)-N-acetyl-beta-D-glucosaminyl-(1->3)-beta-D-galactosyl-(1->4)-beta-D-glucosyl-(1<->1)-ceramide <=> CMP + MNXM9327 in the intracellular. MNXR36276_i (EC 2.4.99.6), encoded by ST3GAL3 or ST3GAL4.
- UDP + MNXM9289 <=> MNXM4137 + UDP-N-acetyl-alpha-D-glucosamine(2-) in the intracellular. MNXR60038_i (EC 2.4.1.150), encoded by GCNT2 or GCNT2.
- CMP-N-acetyl-beta-neuraminate + MNXM4137 <=> MNXM13364 + CMP in the intracellular. MNXR16428_i (EC 2.4.99.10), encoded by ST3GAL6.